XMP biosynthesis via de novo pathway in Paracoccus seriniphilus

Class: Purine metabolism. Proteins placed by automatic annotation (unreviewed entries).

Sub-pathway: XMP from IMP
Step 1 of 1: IMP dehydrogenase (EC 1.1.1.205). Genes: guaB (SAMN05444959_107135, A0A239PVU5)
  IMP + NAD(+) + H2O = XMP + NADH + H(+) [RHEA:11708]
